A KEGG organism pathway
Organism: Pecten maximus (king scallop) (Eukaryotes > Animals > other Protostomes > Mollusks)
The steps and any description are KEGG's general ones. This genome's genes are matched to them by orthology.

Reaction sequence 1
1) L-Glutamate => 4-Aminobutanoate. L-Glutamate <=> 4-Aminobutanoate + CO2 (R00261, EC 4.1.1.15). Catalysed by glutamate decarboxylase: 117340616.
2) 4-Aminobutanoate <=> Succinate semialdehyde. 4-Aminobutanoate + 2-Oxoglutarate <=> Succinate semialdehyde + L-Glutamate (R01648, EC 2.6.1.19). Catalysed by 4-aminobutyrate aminotransferase / (S)-3-amino-2-methylpropionate transaminase: 117324156.
3) Succinate semialdehyde => Succinate. Succinate semialdehyde + NAD+ + H2O <=> Succinate + NADH + H+ (R00713, EC 1.2.1.24). Catalysed by succinate-semialdehyde dehydrogenase: 117331567.

Further reactions
* L-Glutamate <=> Ammonia + 2-Oxoglutarate. L-Glutamate + NAD+ + H2O <=> 2-Oxoglutarate + Ammonia + NADH + H+ (R00243, EC 1.4.1.3). Catalysed by glutamate dehydrogenase (NAD(P)+): 117328245.
* L-Glutamine + 2-Oxoglutarate => L-Glutamate. 2 L-Glutamate + NAD+ <=> L-Glutamine + 2-Oxoglutarate + NADH + H+ (R00093, EC 1.4.1.14). Catalysed by glutamate synthase (NADH): 117327627.
* L-Glutamate <=> Ammonia + 2-Oxoglutarate. L-Glutamate + NADP+ + H2O <=> 2-Oxoglutarate + Ammonia + NADPH + H+ (R00248, EC 1.4.1.3). Catalysed by glutamate dehydrogenase (NAD(P)+): 117328245.
* L-Glutamate => L-Glutamine. ATP + L-Glutamate + Ammonia <=> ADP + Orthophosphate + L-Glutamine (R00253, EC 6.3.1.2). Catalysed by glutamine synthetase: 117318113, 117318124, 117341677.
* L-Glutamine => Ammonia + L-Glutamate. L-Glutamine + H2O <=> L-Glutamate + Ammonia (R00256, EC 3.5.1.2, 6.3.5.5). Catalysed by glutaminase: 117316637, 117317143; carbamoyl-phosphate synthase / aspartate carbamoyltransferase / dihydroorotase: 117344715.
* L-Glutamine => Carbamoyl phosphate. 2 ATP + L-Glutamine + HCO3- + H2O <=> 2 ADP + Orthophosphate + L-Glutamate + Carbamoyl phosphate (R00575, EC 6.3.5.5). Catalysed by carbamoyl-phosphate synthase / aspartate carbamoyltransferase / dihydroorotase: 117344715.
* 2-Oxoglutaramate => 2-Oxoglutarate. 2-Oxoglutaramate + H2O <=> 2-Oxoglutarate + Ammonia (R00269, EC 3.5.1.3). Catalysed by omega-amidase: 117339550.
* L-Glutamine => D-Glucosamine 6-phosphate. L-Glutamine + D-Fructose 6-phosphate <=> L-Glutamate + D-Glucosamine 6-phosphate (R00768, EC 2.6.1.16). Catalysed by glutamine---fructose-6-phosphate transaminase (isomerizing): 117323077.
* L-Glutamine => 5-Phosphoribosylamine. 5-Phosphoribosylamine + Diphosphate + L-Glutamate <=> L-Glutamine + 5-Phospho-alpha-D-ribose 1-diphosphate + H2O (R01072, EC 2.4.2.14). Catalysed by amidophosphoribosyltransferase: 117329259.
* (S)-1-Pyrroline-5-carboxylate <=> L-Glutamate. (S)-1-Pyrroline-5-carboxylate + NAD+ + 2 H2O <=> L-Glutamate + NADH + H+ (R00707, EC 1.2.1.88). Catalysed by 1-pyrroline-5-carboxylate dehydrogenase: 117344621.
* (S)-1-Pyrroline-5-carboxylate <=> L-Glutamate. (S)-1-Pyrroline-5-carboxylate + NADP+ + 2 H2O <=> L-Glutamate + NADPH + H+ (R00708, EC 1.2.1.88). Catalysed by 1-pyrroline-5-carboxylate dehydrogenase: 117344621.
* L-Alanine <=> Pyruvate. L-Alanine + 2-Oxoglutarate <=> Pyruvate + L-Glutamate (R00258, EC 2.6.1.2). Catalysed by alanine transaminase: 117331636, 117338357.
* L-Alanine => Pyruvate. L-Alanine + Glyoxylate <=> Pyruvate + Glycine (R00369, EC 2.6.1.44). Catalysed by alanine-glyoxylate transaminase / (R)-3-amino-2-methylpropionate-pyruvate transaminase: 117337550; alanine-glyoxylate transaminase / serine-glyoxylate transaminase / serine-pyruvate transaminase: 117345164.
* 2-Oxosuccinamate => Oxaloacetate. 2-Oxosuccinamate + H2O <=> Oxaloacetate + Ammonia (R00348, EC 3.5.1.3). Catalysed by omega-amidase: 117339550.
* L-Aspartate <=> Oxaloacetate. L-Aspartate + 2-Oxoglutarate <=> Oxaloacetate + L-Glutamate (R00355, EC 2.6.1.1). Catalysed by aspartate aminotransferase, cytoplasmic: 117319112, 117339802; aspartate aminotransferase, mitochondrial: 117337198.
* L-Aspartate => Oxaloacetate. L-Aspartate + H2O + Oxygen <=> Oxaloacetate + Ammonia + Hydrogen peroxide (R00357, EC 1.4.3.2). Catalysed by L-amino-acid oxidase: 117321607, 117340737.
* D-Aspartate => Oxaloacetate. D-Aspartate + H2O + Oxygen <=> Oxaloacetate + Ammonia + Hydrogen peroxide (R00359, EC 1.4.3.1). Catalysed by D-aspartate oxidase: 117334628, 117337201, 117337205, 117338489.
* L-Asparagine => L-Aspartate. L-Asparagine + H2O <=> L-Aspartate + Ammonia (R00485, EC 3.5.1.1). Catalysed by L-asparaginase / beta-aspartyl-peptidase: 117344037.
* L-Aspartate <=> L-Asparagine. ATP + L-Aspartate + L-Glutamine + H2O <=> AMP + Diphosphate + L-Asparagine + L-Glutamate (R00578, EC 6.3.5.4). Catalysed by asparagine synthase (glutamine-hydrolysing): 117333905, 117343481.
* L-Aspartate => N6-(1,2-Dicarboxyethyl)-AMP. GTP + IMP + L-Aspartate <=> GDP + Orthophosphate + N6-(1,2-Dicarboxyethyl)-AMP (R01135, EC 6.3.4.4). Catalysed by adenylosuccinate synthase: 117323635.
* N6-(1,2-Dicarboxyethyl)-AMP => Fumarate. N6-(1,2-Dicarboxyethyl)-AMP <=> Fumarate + AMP (R01083, EC 4.3.2.2). Catalysed by adenylosuccinate lyase: 117343214.
* L-Aspartate => N-Carbamoyl-L-aspartate. Carbamoyl phosphate + L-Aspartate <=> Orthophosphate + N-Carbamoyl-L-aspartate (R01397, EC 2.1.3.2). Catalysed by carbamoyl-phosphate synthase / aspartate carbamoyltransferase / dihydroorotase: 117344715.
* L-Aspartate => N-(L-Arginino)succinate. ATP + L-Citrulline + L-Aspartate <=> AMP + Diphosphate + N-(L-Arginino)succinate (R01954, EC 6.3.4.5). Catalysed by argininosuccinate synthase: 117321787.
* N-(L-Arginino)succinate => Fumarate. N-(L-Arginino)succinate <=> Fumarate + L-Arginine (R01086, EC 4.3.2.1). Catalysed by argininosuccinate lyase: 117332933.

The pathway described above: Alanine, aspartate and glutamate metabolism - Pecten maximus (king scallop)
KEGG pathway pmax00250
Class: Metabolism > Amino acid metabolism

Modules complete in this genome
* GABA (gamma-Aminobutyrate) shunt (M00027)
